Gluconeogenesis in Terrabacter aerolatus

Class: Carbohydrate biosynthesis. Proteins placed by automatic annotation (unreviewed entries).

Member: phosphoenolpyruvate carboxykinase (GTP) (EC 4.1.1.32). Genes: pckA (TAE01_00870, A0A512CVR3)
  oxaloacetate + GTP = phosphoenolpyruvate + GDP + CO2 [RHEA:10388]
Member: fructose-bisphosphatase (EC 3.1.3.11). Genes: TAE01_21420 (A0A512D1I5)
  beta-D-fructose 1,6-bisphosphate + H2O = beta-D-fructose 6-phosphate + phosphate [RHEA:11064]
Member: triose-phosphate isomerase (EC 5.3.1.1). Genes: tpiA (TAE01_30970, A0A512D4A6)
  D-glyceraldehyde 3-phosphate = dihydroxyacetone phosphate [RHEA:18585]
